Urate degradation in Martinezella hainanensis

Class: Purine metabolism. Proteins placed by automatic annotation (unreviewed entries).

Sub-pathway: (S)-allantoin from urate
Step 3 of 3: 2-oxo-4-hydroxy-4-carboxy-5-ureidoimidazoline decarboxylase (EC 4.1.1.97). Genes: GA0061100_101684 (A0A1C3U4Q1)
  5-hydroxy-2-oxo-4-ureido-2,5-dihydro-1H-imidazole-5-carboxylate + H(+) = (S)-allantoin + CO2 [RHEA:26301]
